A KEGG organism pathway
Organism: Salipiger sp. CCB-MM3 (Prokaryotes > Bacteria > Alphaproteobacteria > Salipiger)
Derived from the reference map by orthology, which does not show that the pathway is active here.

Interactions and regulation (reference wiring, genes placed by orthology)
  AYJ57_01565 [qseC] activates AYJ57_01570 [qseB] by phosphorylation.
  AYJ57_13505 [crp] induces expression of AYJ57_03880 [zur]/AYJ57_17435 [zur].

Genes
  AYJ57_01825: RNA-binding protein Hfq [K03666]
  AYJ57_01255: anthranilate synthase [K01657; EC 4.1.3.27]
  AYJ57_01310: glutamine amidotransferase [K01658; EC 4.1.3.27]
  AYJ57_01135: 3-deoxy-7-phosphoheptulonate synthase [K01626; EC 2.5.1.54]
  AYJ57_01565: hypothetical protein [K07645; EC 2.7.13.3]
  AYJ57_01570: DNA-binding response regulator [K07666]
  AYJ57_13560: iron ABC transporter substrate-binding protein [K02055]
  AYJ57_19465: ABC transporter substrate-binding protein [K02055]
  AYJ57_08300: ABC transporter substrate-binding protein [K02055]
  AYJ57_04770: spermidine/putrescine ABC transporter substrate-binding protein [K02055]
  AYJ57_24080: ABC transporter substrate-binding protein [K02055]
  AYJ57_25210: branched-chain amino acid ABC transporter substrate-binding protein [K02055]
  AYJ57_13570: spermidine/putrescine ABC transporter permease [K02053]
  AYJ57_19475: spermidine/putrescine ABC transporter ATP-binding protein [K02053]
  AYJ57_15090: spermidine/putrescine ABC transporter [K02053]
  AYJ57_08310: ABC transporter permease [K02053]
  AYJ57_04760: polyamine ABC transporter permease [K02053]
  AYJ57_24095: ABC transporter permease [K02053]
  AYJ57_25230: ABC transporter permease [K02053]
  AYJ57_13565: acriflavin resistance protein [K02054]
  AYJ57_19470: spermidine/putrescine ABC transporter permease [K02054]
  AYJ57_15095: hypothetical protein [K02054]
  AYJ57_08305: ABC transporter permease [K02054]
  AYJ57_04765: polyamine ABC transporter permease [K02054]
  AYJ57_25225: ABC transporter permease [K02054]
  AYJ57_24090: ABC transporter permease [K02054]
  AYJ57_13575: spermidine/putrescine ABC transporter ATP-binding protein [K02052]
  AYJ57_08295: Fe3+/spermidine/putrescine ABC transporter ATP-binding protein [K02052]
  AYJ57_04775: spermidine/putrescine ABC transporter ATP-binding protein [K02052]
  AYJ57_20495: hypothetical protein [K02052]
  AYJ57_24085: spermidine/putrescine ABC transporter ATP-binding protein [K02052]
  AYJ57_25220: ABC transporter ATP-binding protein [K02052]
  AYJ57_16895: ABC transporter permease [K01999]
  AYJ57_01150: branched-chain amino acid ABC transporter substrate-binding protein [K01999]
  AYJ57_06895: ABC transporter substrate-binding protein [K01999]
  AYJ57_13330: twin-arginine translocation pathway signal protein [K01999]
  AYJ57_03275: twin-arginine translocation pathway signal protein [K01999]
  AYJ57_17660: hypothetical protein [K01999]
  AYJ57_24180: ABC transporter substrate-binding protein [K01999]
  AYJ57_03760: branched-chain amino acid ABC transporter substrate-binding protein [K01999]
  AYJ57_16880: ABC transporter permease [K01997]
  AYJ57_01175: branched-chain amino acid ABC transporter permease [K01997]
  AYJ57_06890: ABC transporter permease [K01997]
  AYJ57_13325: branched-chain amino acid ABC transporter permease [K01997]
  AYJ57_03280: ABC transporter permease [K01997]
  AYJ57_17675: branched-chain amino acid ABC transporter permease [K01997]
  AYJ57_24175: ABC transporter permease [K01997]
  AYJ57_03765: ABC transporter permease [K01997]
  AYJ57_24170: ABC transporter [K01995]
  AYJ57_01180: branched-chain amino acid ABC transporter permease [K01998]
  AYJ57_17680: hypothetical protein [K01998]
  AYJ57_06885: ABC transporter permease [K01998]
  AYJ57_13320: ABC transporter permease [K01998]
  AYJ57_16890: ABC transporter permease [K01998]
  AYJ57_03775: ABC transporter ATP-binding protein [K01995]
  AYJ57_16875: ABC transporter ATP-binding protein [K01995]
  AYJ57_01155: ABC transporter ATP-binding protein [K01995]
  AYJ57_06880: ABC transporter ATP-binding protein [K01995]
  AYJ57_13315: ABC transporter ATP-binding protein [K01995]
  AYJ57_03285: ABC transporter ATP-binding protein [K01995]
  AYJ57_17665: ABC transporter ATP-binding protein [K01995]
  AYJ57_01160: ABC transporter ATP-binding protein [K01996]
  AYJ57_17670: ABC transporter ATP-binding protein [K01996]
  AYJ57_03290: ABC transporter ATP-binding protein [K01996]
  AYJ57_06875: ABC transporter ATP-binding protein [K01996]
  AYJ57_13310: ABC transporter ATP-binding protein [K01996]
  AYJ57_03780: ABC transporter ATP-binding protein [K01996]
  AYJ57_16900: ABC transporter ATP-binding protein [K01996]
  AYJ57_16945: hypothetical protein [K20276]
  AYJ57_20665: hypothetical protein [K20276]
  AYJ57_11230: dicarboxylate--CoA ligase PimA [K01897; EC 6.2.1.3]
  AYJ57_16870: long-chain fatty acid--CoA ligase [K01897; EC 6.2.1.3]
  AYJ57_13505: hypothetical protein [K10914]
  AYJ57_03880: Fur family transcriptional regulator [K09823]
  AYJ57_17435: Fur family transcriptional regulator [K09823]
  AYJ57_04790: GTP cyclohydrolase II [K01497; EC 3.5.4.25]
  AYJ57_04195: bifunctional diaminohydroxyphosphoribosylaminopyrimidine deaminase/5-amino-6-(5-phosphoribosylamino)uracil reductase [K11752; EC 3.5.4.26, 1.1.1.193]
  AYJ57_03625: hypothetical protein [K09936]
  AYJ57_19100: hypothetical protein [K09936]
  AYJ57_19105: hypothetical protein [K09936]
  AYJ57_07915: oligopeptide ABC transporter substrate-binding protein OppA [K15580]
  oppB (AYJ57_07920): oligopeptide transporter permease [K15581]
  AYJ57_07925: peptide ABC transporter permease [K15582]
  AYJ57_07930: ABC transporter ATP-binding protein [K10823]
  AYJ57_00955: ABC transporter substrate-binding protein [K02035]
  AYJ57_21945: peptide ABC transporter substrate-binding protein [K02035]
  AYJ57_23035: peptide ABC transporter substrate-binding protein [K02035]
  AYJ57_23100: peptide ABC transporter substrate-binding protein [K02035]
  AYJ57_07490: peptide ABC transporter substrate-binding protein [K02035]
  AYJ57_18735: peptide ABC transporter substrate-binding protein [K02035]
  AYJ57_18905: diguanylate cyclase [K02035]
  AYJ57_02145: diguanylate cyclase [K02035]
  AYJ57_11020: peptide ABC transporter substrate-binding protein [K02035]
  AYJ57_11120: peptide ABC transporter substrate-binding protein [K02035]
  AYJ57_18240: peptide ABC transporter substrate-binding protein [K02035]
  AYJ57_15900: peptide ABC transporter substrate-binding protein [K02035]
  AYJ57_17415: ABC transporter substrate-binding protein [K02035]
  AYJ57_08980: ABC transporter substrate-binding protein [K02035]
  AYJ57_12080: peptide ABC transporter [K02035]
  AYJ57_17650: hypothetical protein [K02035]
  AYJ57_17920: ABC transporter substrate-binding protein [K02035]
  AYJ57_23575: ABC transporter substrate-binding protein [K02035]
  AYJ57_24805: ABC transporter substrate-binding protein [K02035]
  AYJ57_23915: ABC transporter substrate-binding protein [K02035]
  AYJ57_23975: hypothetical protein [K02035]
  AYJ57_24905: hypothetical protein [K02035]
  AYJ57_03360: ABC transporter substrate-binding protein [K02035]
  AYJ57_13955: peptide ABC transporter substrate-binding protein [K02035]
  AYJ57_21950: ABC transporter permease [K02033]
  AYJ57_23040: ABC transporter permease [K02033]
  AYJ57_23095: glutathione ABC transporter permease [K02033]
  AYJ57_13960: glutathione ABC transporter permease [K02033]
  AYJ57_18740: ABC transporter permease [K02033]
  AYJ57_18900: peptide ABC transporter permease [K02033]
  AYJ57_03355: ABC transporter permease [K02033]
  AYJ57_06445: peptide ABC transporter [K02033]
  AYJ57_11015: glutathione ABC transporter permease [K02033]
  AYJ57_11115: ABC transporter permease [K02033]
  AYJ57_18235: ABC transporter permease [K02033]
  AYJ57_17410: peptide ABC transporter permease [K02033]
  AYJ57_12075: ABC transporter substrate-binding protein [K02033]
  AYJ57_17645: hypothetical protein [K02033]
  AYJ57_17900: peptide ABC transporter permease [K02033]
  AYJ57_23570: peptide ABC transporter permease [K02033]
  AYJ57_24810: ABC transporter permease [K02033]
  AYJ57_23910: ABC transporter permease [K02033]
  AYJ57_24025: hypothetical protein [K02033]
  AYJ57_24900: ABC transporter permease [K02033]
  AYJ57_23980: peptide ABC transporter permease [K02033]
  AYJ57_15905: ABC transporter permease [K02033]
  AYJ57_21955: ABC transporter permease [K02034]
  AYJ57_23045: ABC transporter permease [K02034]
  AYJ57_13965: peptide ABC transporter permease [K02034]
  AYJ57_18745: ABC transporter permease [K02034]
  AYJ57_18895: peptide ABC transporter permease [K02034]
  AYJ57_03350: ABC transporter permease [K02034]
  AYJ57_06440: peptide ABC transporter permease [K02034]
  AYJ57_11110: peptide ABC transporter permease [K02034]
  AYJ57_18230: ABC transporter permease [K02034]
  AYJ57_15910: peptide ABC transporter permease [K02034]
  AYJ57_17405: D-ala-D-ala transporter subunit [K02034]
  AYJ57_12070: peptide ABC transporter [K02034]
  AYJ57_17640: hypothetical protein [K02034]
  AYJ57_17905: D-ala-D-ala transporter subunit [K02034]
  AYJ57_23565: D-ala-D-ala transporter subunit [K02034]
  AYJ57_24815: DNA-directed RNA polymerase subunit alpha [K02034]
  AYJ57_23905: peptide ABC transporter permease [K02034]
  AYJ57_24020: hypothetical protein [K02034]
  AYJ57_11010: peptide ABC transporter permease [K02031]
  AYJ57_23090: peptide ABC transporter permease [K02031]
  AYJ57_23985: hypothetical protein [K02031]
  AYJ57_21960: ABC transporter [K02031]
  AYJ57_23050: ABC transporter [K02031]
  AYJ57_13945: ABC transporter ATP-binding protein [K02031]
  AYJ57_18750: microcin ABC transporter ATP-binding protein [K02031]
  AYJ57_18890: glutathione ABC transporter ATP-binding protein [K02031]
  dppD (AYJ57_03340): peptide ABC transporter ATP-binding protein [K02031]
  AYJ57_06435: microcin ABC transporter ATP-binding protein [K02031]
  AYJ57_11105: methionine ABC transporter ATP-binding protein [K02031]
  AYJ57_18225: ABC transporter ATP-binding protein [K02031]
  AYJ57_15915: peptide ABC transporter ATP-binding protein [K02031]
  AYJ57_17400: hypothetical protein [K02031]
  AYJ57_17910: peptide ABC transporter ATP-binding protein [K02031]
  AYJ57_23560: peptide ABC transporter ATP-binding protein [K02031]
  AYJ57_24820: ABC transporter [K02031]
  AYJ57_23900: microcin ABC transporter ATP-binding protein [K02031]
  AYJ57_24915: peptide ABC transporter substrate-binding protein [K02031]
  AYJ57_24015: hypothetical protein [K02031]
  AYJ57_12085: glutathione ABC transporter ATP-binding protein [K02031]
  AYJ57_17395: hypothetical protein [K02032]
  AYJ57_03345: dipeptide/oligopeptide/nickel ABC transporter ATP-binding protein [K02032]
  AYJ57_06190: membrane protein insertase YidC [K03217]
  AYJ57_09245: preprotein translocase subunit SecE [K03073]
  AYJ57_10675: preprotein translocase subunit SecG [K03075]
  AYJ57_09425: preprotein translocase subunit SecY [K03076]
  AYJ57_13005: preprotein translocase subunit YajC [K03210]
  AYJ57_09630: preprotein translocase subunit SecA [K03070; EC 7.4.2.8]
  AYJ57_11465: signal recognition particle-docking protein FtsY [K03110]
  AYJ57_07735: protein-export chaperone SecB [K03071]
  AYJ57_08900: signal recognition particle protein [K03106; EC 3.6.5.4]

This pathway is Quorum sensing - Salipiger sp. CCB-MM3.
KEGG pathway yan02024
Class: Cellular Processes > Cellular community - prokaryotes
